# Bacterial chemotaxis - Paramicrobacterium chengjingii
KEGG pathway mchn02030
Organism: Paramicrobacterium chengjingii (Prokaryotes > Bacteria > Actinomycetota > Paramicrobacterium)
Genes are placed on KEGG's reference pathway by orthology. The organism may not use every step.
Class: Cellular Processes > Cell motility

Interactions and regulation (reference wiring, genes placed by orthology)
  Key: -> activation, -| inhibition, => induced expression, =| repressed expression, --- binding, -+- dissociation, ..> indirect effect, -/- lost interaction, ... state change.
  Maltose -> HCR76_02705 [malE]
  D-Ribose -> HCR76_16680 [rbsB]/HCR76_13510 [rbsB]/HCR76_15595 [rbsB]

Genes
  HCR76_02705: maltose ABC transporter substrate-binding protein [K10108]
  HCR76_16680: sugar ABC transporter substrate-binding protein [K10439]
  HCR76_13510: substrate-binding domain-containing protein [K10439]
  HCR76_15595: substrate-binding domain-containing protein [K10439]
